GDP-alpha-D-mannose biosynthesis in Imshaugia aleurites

Class: Nucleotide-sugar biosynthesis. Proteins placed by automatic annotation (unreviewed entries).

Sub-pathway: alpha-D-mannose 1-phosphate from D-fructose 6-phosphate
Step 1 of 2: mannose-6-phosphate isomerase (EC 5.3.1.8). Genes: IMSHALPRED_008576 (A0A8H3IXN3), PMI1 (IMSHALPRED_002744, A0A8H3J685)
  D-mannose 6-phosphate = D-fructose 6-phosphate [RHEA:12356]
Step 2 of 2: phosphomannomutase (EC 5.4.2.8). Genes: SEC53 (IMSHALPRED_000630, A0A8H3G8C4)
  alpha-D-mannose 1-phosphate = D-mannose 6-phosphate [RHEA:11140]

Sub-pathway: GDP-alpha-D-mannose from alpha-D-mannose 1-phosphate (GTP route)
Step 1 of 1: mannose-1-phosphate guanylyltransferase (EC 2.7.7.13). Genes: MPG1 (IMSHALPRED_003847, A0A8H3PJK9)
  alpha-D-mannose 1-phosphate + GTP + H(+) = GDP-alpha-D-mannose + diphosphate [RHEA:15229]
